A KEGG organism pathway
Organism: Parasphingorhabdus halotolerans (Prokaryotes > Bacteria > Alphaproteobacteria > Parasphingorhabdus)
Genes are placed on KEGG's reference pathway by orthology. The organism may not use every step.

[Reactions]
  5-Fluoromuconolactone => 2-Maleylacetate. 5-Fluoromuconolactone + H2O <=> 2-Maleylacetate + Hydrofluoric acid (R08120, EC 3.1.1.45). Catalysed by carboxymethylenebutenolidase: HF685_10595, HF685_13730.
  4-Fluoromuconolactone => 2-Maleylacetate. 4-Fluoromuconolactone + H2O <=> 2-Maleylacetate + Hydrofluoric acid (R08121, EC 3.1.1.45). Catalysed by carboxymethylenebutenolidase: HF685_10595, HF685_13730.

The pathway described above: Fluorobenzoate degradation - Parasphingorhabdus halotolerans
KEGG pathway phao00364
Class: Metabolism > Xenobiotics biodegradation and metabolism
